A KEGG organism pathway
Organism: Camelus dromedarius (Arabian camel) (Eukaryotes > Animals > Mammals > Artiodactyla)
The steps and any description are KEGG's general ones. This genome's genes are matched to them by orthology.

[Interactions and regulation (reference wiring, genes placed by orthology)]
- 3',5'-Cyclic AMP activates RAPGEF2 and PRKACB/PRKACA.
- RAPGEF2 activates HRAS group (HRAS, KRAS, NRAS, RRAS, RRAS2, MRAS).
- HRAS group activates BRAF, RAF1 and ARAF.
- HRAS group is linked to MAP3K1 (relation type not given).
- ARAF activates MAP2K1 and MAP2K2 by phosphorylation.
- MAP2K2 phosphorylates MAPK1/MAPK3.
- MAPK1/MAPK3 binds LAMTOR3.
- MAPK1/MAPK3 phosphorylates MAPT, STMN1, PLA2G4B group (PLA2G4B, PLA2G4A, PLA2G4E, PLA2G4F, PLA2G4D), MKNK1/MKNK2, RPS6KA2 group (RPS6KA2, RPS6KA3, RPS6KA6, RPS6KA1), ELK1, ELK4 and the complex of MYC + MAX.
- LAMTOR3 binds MAP2K1 and MAP2K2.
- MAP2K1 phosphorylates MAPK1/MAPK3.
- RPS6KA2 group phosphorylates ATF4.
- MKNK1/MKNK2 phosphorylates ATF4.
- RAF1 phosphorylates MAP2K1 and MAP2K2.
- BRAF phosphorylates MAP2K1 and MAP2K2.
- MAP3K1 phosphorylates CHUK/IKBKB/IKBKG, MAP2K4, MAP2K1 and MAP2K2.
- CHUK/IKBKB/IKBKG acts indirectly on NFKB1 group (NFKB1, NFKB2, RELA, RELB).
- MAP2K4 binds MAPK8IP3, CRK/CRKL, FLNA and ARRB1/ARRB2.
- MAP2K4 phosphorylates MAPK10/MAPK8/MAPK9.
- MAPK8IP3 binds MAP3K1.
- MAPK10/MAPK8/MAPK9 binds MAPK8IP3 and CRK/CRKL.
- MAPK10/MAPK8/MAPK9 phosphorylates JUN/FOS, JUND, ELK1 and TP53.
- MAPK10/MAPK8/MAPK9 inhibits NFATC1 and NFATC3 by phosphorylation.
- PRKACB/PRKACA phosphorylates RAP1A/RAP1B.
- RAP1A/RAP1B activates BRAF.
- Diacylglycerol activates PRKCA/PRKCB/PRKCG and PRKACB/PRKACA.
- PRKCA/PRKCB/PRKCG phosphorylates HRAS group and RAF1.
- CACNA1A group (CACNA1A, CACNA1B, CACNA1C, CACNA1D, CACNA1E, CACNA1F, CACNA1G, CACNA1H, CACNA1I, CACNA1S, CACNA2D1, CACNA2D2, CACNA2D3, CACNA2D4, CACNB1, CACNB2, CACNB3, CACNB4, CACNG1, CACNG2, CACNG3, CACNG4, CACNG5, CACNG6, CACNG7, 105103263 [CACNG8]) is linked to RASGRF1/RASGRF2 and RASGRP1 group (RASGRP1, RASGRP2, RASGRP3, RASGRP4) via Calcium cation.
- RASGRP1 group activates HRAS group.
- RASGRF1/RASGRF2 activates HRAS group.
- EGF group (EGF, TGFA, EREG, AREG, FGF1, FGF2, FGF8, FGF18, FGF6, FGF5, FGF22, FGF16, FGF9, FGF20, FGF17, FGF4, FGF7, FGF10, FGF19, FGF21, FGF23, NGF, BDNF, NTF3, NTF4, INS, IGF1, IGF2, PDGFA, PDGFB, PDGFC, PDGFD, CSF1, KITLG, FLT3LG, VEGFA, VEGFB, PGF, VEGFC, VEGFD, HGF, ANGPT1, ANGPT2, ANGPT4, EFNA1, EFNA3, EFNA5, EFNA2, EFNA4, GDNF, NRTN, ARTN, PSPN, 116157091 [FGF]) activates EGFR group (EGFR, ERBB2, ERBB3, ERBB4, FGFR1, FGFR2, FGFR3, FGFR4, NGFR, NTRK1, NTRK2, INSR, IGF1R, PDGFRA, PDGFRB, CSF1R, KIT, FLT3, FLT1, FLT4, KDR, MET, TEK, EPHA2, RET).
- GNA12/GNG14/GNG12 activates RASA2.
- RASA2 inhibits HRAS group.
- SOS2/SOS1 binds GRB2.
- SOS2/SOS1 activates HRAS group.
- GRB2 binds EGFR group.
- NF1 inhibits HRAS group.
- RASA1 inhibits HRAS group.
- PTPRR group (PTPRR, PTPN5, PTPN7, DUSP3) inhibits MAPK1/MAPK3 by dephosphorylation.
- DUSP1 group (DUSP1, DUSP5, DUSP2, DUSP7, DUSP16, DUSP4, DUSP8, DUSP6, DUSP9, DUSP10) inhibits MAPK1/MAPK3 by dephosphorylation.
- HSPA8 group (HSPA8, HSPA6, 105087446 [HSPA1_6_8], 105087447 [HSPA1_6_8], 116147648 [HSPA1_6_8]) inhibits MAPK10/MAPK8/MAPK9.
- PPP3CA group (PPP3CA, PPP3CB, PPP3CC, PPP3R2, PPP3R1) dephosphorylates NFATC1 and NFATC3.
- The complex of SRF + ELK4 + ELK1 induces expression of FOS.
- SRF binds ELK1 and ELK4.
- CDC42/RAC2/RAC3 activates MAP3K1 and PAK1/PAK2.
- PAK1/PAK2 phosphorylates MAP3K2/MAP3K3.
- MAP4K4 phosphorylates MAP3K1.
- MAP4K3 phosphorylates MAP3K1.
- MAP3K9/MAP3K10/MAP3K21 phosphorylates MAP2K7.
- MAP2K7 binds MAPK8IP3.
- MAP2K7 phosphorylates MAPK10/MAPK8/MAPK9.
- MAP3K8 phosphorylates MAP3K14, CHUK/IKBKB/IKBKG, MAP2K1 and MAP2K2.
- MAP3K14 acts indirectly on NFKB1 group.
- MAP3K14 phosphorylates CHUK/IKBKB/IKBKG.
- PPM1A inhibits MAP2K3, MAP2K6, MAP2K7 and MAP2K4 by dephosphorylation.
- MAP2K6 phosphorylates MAPK11 group (MAPK11, MAPK12, MAPK13, MAPK14).
- MAPK11 group phosphorylates ATF2, ELK1, TP53, ELK4, DDIT3, MAX, MEF2C, MAPKAPK5, MAPKAPK2/MAPKAPK3, RPS6KA5/RPS6KA4 and CDC25B.
- RPS6KA5/RPS6KA4 phosphorylates ATF4.
- MAPKAPK2/MAPKAPK3 phosphorylates HSPB1 and ATF4.
- MAPKAPK5 phosphorylates HSPB1.
- MAP2K3 phosphorylates MAPK11 group.
- MAPK8IP1/MAPK8IP2 binds MAPK10/MAPK8/MAPK9, MAP2K7, MAP3K11 and MAP4K1/105104487 [MAP4K1].
- MAP4K1/105104487 [MAP4K1] phosphorylates MAP3K11.
- MAP3K11 binds MAPK8IP3.
- MAP3K11 phosphorylates MAP2K7.
- DUSP5 group (DUSP5, DUSP2, DUSP7, DUSP16, DUSP4, DUSP8, DUSP9, DUSP10) inhibits MAPK10/MAPK8/MAPK9 and MAPK11 group by dephosphorylation.
- MECOM inhibits MAPK10/MAPK8/MAPK9.
- TNF activates TNFRSF1A.
- TNFRSF1A is linked to TRADD (relation type not given).
- TRADD activates TRAF2.
- TRADD indirectly activates CASP3.
- CASP3 activates STK4/STK3, PAK1/PAK2 and MAP3K1.
- TRAF2 activates MAP4K2, MAP3K5, MAP3K1 and TAB1.
- TAB1 activates MAP3K7.
- MAP3K7 phosphorylates MAP3K14, CHUK/IKBKB/IKBKG, MAP2K3, MAP2K6 and NLK.
- MAP3K5 phosphorylates MAP2K3 and MAP2K6.
- IL1A/IL1B activates IL1R1/IL1RAP.
- IL1R1/IL1RAP activates MYD88.
- MYD88 activates IRAK1/IRAK4.
- IRAK1/IRAK4 indirectly activates TRAF6.
- TRAF6 binds TAB1.
- FASLG activates FAS.
- FAS activates DAXX.
- DAXX activates MAP3K5.
- TGFB1/TGFB2/TGFB3 activates TGFBR2/TGFBR1.
- TGFBR2/TGFBR1 activates DAXX.
- Lipopolysaccharide activates CD14.
- CD14 acts indirectly on TAB1.
- MAP3K12/MAP3K13 phosphorylates MAP2K7.
- MAP3K20 phosphorylates MAP2K7.
- MAP3K6 phosphorylates MAP2K3 and MAP2K6.
- AKT2/AKT3/AKT1 inhibits MAP3K5 and MAP2K4 by phosphorylation.
- PTPRR group inhibits MAPK10/MAPK8/MAPK9 and MAPK11 group by dephosphorylation.
- GADD45G/GADD45A/GADD45B activates MAP3K4.
- MAP3K4 activates MAP2K3 and MAP2K6 by phosphorylation.
- TAB2 binds TRAF6.
- TAB2 activates MAP3K7.
- ECSIT binds TRAF6.
- TAOK1/TAOK2/TAOK3 activates MAP2K3 and MAP2K6 by phosphorylation.
- PPM1B inhibits MAP3K7 by dephosphorylation.
- PPP5C inhibits MAP3K5 by dephosphorylation.
- MAP2K5 phosphorylates MAPK7.
- MAPK7 phosphorylates NR4A1.

[Genes]
- CASP3 (105084433): caspase-3 [K02187; EC 3.4.22.56]
- DAXX (105101430): death domain-associated protein 6 [K02308]
- NFKB1 (105089560): nuclear factor NF-kappa-B p105 subunit isoform X1 [K02580]
- NGF (105089623): beta-nerve growth factor isoform X1 [K02582]
- NGFR (105104837): tumor necrosis factor receptor superfamily member 16 [K02583]
- PRKCA (105092299): protein kinase C alpha type isoform X1 [K02677; EC 2.7.11.13]
- HRAS (105105427): GTPase HRas isoform X1 [K02833]
- SOS2 (105091467): LOW QUALITY PROTEIN: son of sevenless homolog 2 [K03099]
- SOS1 (105103654): son of sevenless homolog 1 isoform X1 [K03099]
- TNF (105087473): tumor necrosis factor [K03156]
- TNFRSF1A (105098228): tumor necrosis factor receptor superfamily member 1A isoform X1 [K03158]
- TRADD (105088459): tumor necrosis factor receptor type 1-associated DEATH domain protein [K03171]
- TRAF2 (105106196): TNF receptor-associated factor 2 isoform X1 [K03173; EC 2.3.2.27]
- TRAF6 (105106823): TNF receptor-associated factor 6 [K03175; EC 2.3.2.27]
- NTRK1 (105105672): high affinity nerve growth factor receptor [K03176; EC 2.7.10.1]
- 105087446: LOW QUALITY PROTEIN: heat shock 70 kDa protein 1B [K03283]
- 105087447: heat shock 70 kDa protein 1-like isoform X1 [K03283]
- HSPA8 (105094503): heat shock cognate 71 kDa protein [K03283]
- HSPA6 (105105187): heat shock 70 kDa protein 6 [K03283]
- 116147648: heat shock 70 kDa protein 1B [K03283]
- CACNA1A (105100784): LOW QUALITY PROTEIN: voltage-dependent P/Q-type calcium channel subunit alpha-1A [K04344]
- PRKACB (105095035): cAMP-dependent protein kinase catalytic subunit beta isoform X1 [K04345; EC 2.7.11.11]
- PRKACA (105100776): cAMP-dependent protein kinase catalytic subunit alpha [K04345; EC 2.7.11.11]
- GNA12 (105086681): guanine nucleotide-binding protein subunit alpha-12 [K04346]
- GNG14 (105104066): putative guanine nucleotide-binding protein G(I)/G(S)/G(O) subunit gamma-14 isoform X3 [K04347]
- GNG12 (116156911): guanine nucleotide-binding protein G(I)/G(S)/G(O) subunit gamma-12 [K04347]
- PPP3CA (105089593): serine/threonine-protein phosphatase 2B catalytic subunit alpha isoform isoform X1 [K04348; EC 3.1.3.16]
- PPP3CB (105092463): serine/threonine-protein phosphatase 2B catalytic subunit beta isoform isoform X1 [K04348; EC 3.1.3.16]
- PPP3CC (105102643): serine/threonine-protein phosphatase 2B catalytic subunit gamma isoform isoform X1 [K04348; EC 3.1.3.16]
- RASGRF1 (105092233): Ras-specific guanine nucleotide-releasing factor 1 [K04349]
- RASGRP1 (105096898): RAS guanyl-releasing protein 1 [K04350]
- RASA1 (105099632): Ras GTPase-activating protein 1 [K04352]
- RAP1A (105102039): ras-related protein Rap-1A [K04353]
- BDNF (105106448): LOW QUALITY PROTEIN: brain-derived neurotrophic factor [K04355]
- NTF3 (105103393): neurotrophin-3 isoform X1 [K04356]
- EGF (105089905): pro-epidermal growth factor isoform X1 [K04357]
- FGF8 (105084385): fibroblast growth factor 8 isoform X1 [K04358]
- FGF18 (105089379): fibroblast growth factor 18 isoform X1 [K04358]
- FGF6 (105091325): fibroblast growth factor 6 [K04358]
- FGF5 (105091789): fibroblast growth factor 5 isoform X1 [K04358]
- FGF22 (105093420): fibroblast growth factor 22 isoform X1 [K04358]
- FGF16 (105095567): fibroblast growth factor 16 [K04358]
- FGF9 (105096404): LOW QUALITY PROTEIN: fibroblast growth factor 9 [K04358]
- FGF20 (105102396): LOW QUALITY PROTEIN: fibroblast growth factor 20 [K04358]
- FGF17 (105102821): fibroblast growth factor 17 isoform X1 [K04358]
- FGF4 (105104468): fibroblast growth factor 4 [K04358]
- FGF7 (105104761): fibroblast growth factor 7 [K04358]
- FGF10 (105107148): fibroblast growth factor 10 [K04358]
- 116157091: fibroblast growth factor 9 [K04358]
- PDGFA (105102061): platelet-derived growth factor subunit A isoform X1 [K04359]
- NTRK2 (105100473): BDNF/NT-3 growth factors receptor isoform X1 [K04360; EC 2.7.10.1]
- EGFR (105105749): LOW QUALITY PROTEIN: epidermal growth factor receptor [K04361; EC 2.7.10.1]
- FGFR1 (105105270): fibroblast growth factor receptor 1 isoform X1 [K04362; EC 2.7.10.1]
- PDGFRA (105103397): platelet-derived growth factor receptor alpha [K04363; EC 2.7.10.1]
- GRB2 (105104642): growth factor receptor-bound protein 2 [K04364]
- BRAF (105091663): serine/threonine-protein kinase B-raf isoform X1 [K04365; EC 2.7.11.1]
- RAF1 (105093099): RAF proto-oncogene serine/threonine-protein kinase isoform X1 [K04366; EC 2.7.11.1]
- MAP2K1 (105093267): dual specificity mitogen-activated protein kinase kinase 1 [K04368; EC 2.7.12.2]
- MAP2K2 (105105302): dual specificity mitogen-activated protein kinase kinase 2 isoform X1 [K04369; EC 2.7.12.2]
- LAMTOR3 (105089549): ragulator complex protein LAMTOR3 [K04370]
- MAPK1 (105095214): mitogen-activated protein kinase 1 [K04371; EC 2.7.11.24]
- MAPK3 (105102769): mitogen-activated protein kinase 3 [K04371; EC 2.7.11.24]
- MKNK1 (105092927): MAP kinase-interacting serine/threonine-protein kinase 1 isoform X2 [K04372; EC 2.7.11.1]
- MKNK2 (105106440): MAP kinase-interacting serine/threonine-protein kinase 2 [K04372; EC 2.7.11.1]
- RPS6KA2 (105086277): ribosomal protein S6 kinase alpha-2 isoform X1 [K04373; EC 2.7.11.1]
- RPS6KA3 (105095315): ribosomal protein S6 kinase alpha-3 isoform X1 [K04373; EC 2.7.11.1]
- RPS6KA6 (105097177): ribosomal protein S6 kinase alpha-6 isoform X1 [K04373; EC 2.7.11.1]
- RPS6KA1 (105100692): ribosomal protein S6 kinase alpha-1 isoform X1 [K04373; EC 2.7.11.1]
- ATF4 (105091928): cyclic AMP-dependent transcription factor ATF-4 [K04374]
- ELK1 (105102861): ETS domain-containing protein Elk-1 [K04375]
- ELK4 (105098626): ETS domain-containing protein Elk-4 [K04376]
- MYC (105096445): myc proto-oncogene protein [K04377]
- SRF (105088616): serum response factor [K04378]
- FOS (105086086): proto-oncogene c-Fos [K04379]
- MAPT (105090432): microtubule-associated protein tau isoform X1 [K04380]
- STMN1 (105100671): stathmin [K04381]
- IL1A (105093151): interleukin-1 alpha [K04383]
- IL1R1 (105099109): interleukin-1 receptor type 1 [K04386]
- TGFBR2 (105087202): TGF-beta receptor type-2 [K04388; EC 2.7.11.30]
- FASLG (105092770): tumor necrosis factor ligand superfamily member 6 [K04389]
- FAS (105102832): tumor necrosis factor receptor superfamily member 6 isoform X1 [K04390]
- CD14 (105098101): monocyte differentiation antigen CD14 [K04391]
- CDC42 (105088868): cell division control protein 42 homolog isoform X1 [K04393]
- GADD45G (105086406): growth arrest and DNA damage-inducible protein GADD45 gamma [K04402]
- GADD45A (105096626): growth arrest and DNA damage-inducible protein GADD45 alpha isoform X1 [K04402]
- GADD45B (105103609): growth arrest and DNA damage-inducible protein GADD45 beta [K04402]
- TAB1 (105091931): TGF-beta-activated kinase 1 and MAP3K7-binding protein 1 [K04403]
- TAB2 (105100906): TGF-beta-activated kinase 1 and MAP3K7-binding protein 2 isoform X1 [K04404]
- ECSIT (105087597): evolutionarily conserved signaling intermediate in Toll pathway, mitochondrial isoform X1 [K04405]
- MAP4K3 (105103663): mitogen-activated protein kinase kinase kinase kinase 3 isoform X1 [K04406; EC 2.7.11.1]
- MAP4K4 (105099112): mitogen-activated protein kinase kinase kinase kinase 4 isoform X1 [K04407; EC 2.7.11.1]
- MAP4K1 (105101785): LOW QUALITY PROTEIN: mitogen-activated protein kinase kinase kinase kinase 1 [K04408; EC 2.7.11.1]
- 105104487: LOW QUALITY PROTEIN: mitogen-activated protein kinase kinase kinase kinase 1-like [K04408; EC 2.7.11.1]
- PAK1 (105097456): serine/threonine-protein kinase PAK 1 [K04409; EC 2.7.11.1]
- PAK2 (105101281): serine/threonine-protein kinase PAK 2 [K04410; EC 2.7.11.1]
- STK4 (105087816): serine/threonine-protein kinase 4 [K04411]
- STK3 (105090573): serine/threonine-protein kinase 3 isoform X1 [K04412]
- MAP4K2 (105101560): LOW QUALITY PROTEIN: mitogen-activated protein kinase kinase kinase kinase 2 [K04414; EC 2.7.11.1]
- MAP3K8 (105096296): mitogen-activated protein kinase kinase kinase 8 isoform X1 [K04415; EC 2.7.11.25]
- MAP3K1 (105087133): LOW QUALITY PROTEIN: mitogen-activated protein kinase kinase kinase 1 [K04416; EC 2.7.11.25]
- MAP3K9 (105086141): mitogen-activated protein kinase kinase kinase 9 [K04417; EC 2.7.11.25]
- MAP3K10 (105093336): mitogen-activated protein kinase kinase kinase 10 [K04418; EC 2.7.11.25]
- MAP3K11 (105102638): mitogen-activated protein kinase kinase kinase 11 isoform X1 [K04419; EC 2.7.11.25]
- MAP3K2 (105084487): mitogen-activated protein kinase kinase kinase 2 isoform X1 [K04420; EC 2.7.11.25]
- MAP3K3 (105090412): mitogen-activated protein kinase kinase kinase 3 [K04421; EC 2.7.11.25]
- MAP3K13 (105085862): mitogen-activated protein kinase kinase kinase 13 isoform X1 [K04422; EC 2.7.11.25]
- MAP3K12 (105094560): mitogen-activated protein kinase kinase kinase 12 isoform X1 [K04423; EC 2.7.11.25]
- MAP3K20 (105091098): mitogen-activated protein kinase kinase kinase 20 isoform X1 [K04424; EC 2.7.11.25]
- MAP3K6 (105100707): LOW QUALITY PROTEIN: mitogen-activated protein kinase kinase kinase 6 [K04425; EC 2.7.11.25]
- MAP3K5 (105092037): mitogen-activated protein kinase kinase kinase 5 isoform X1 [K04426; EC 2.7.11.25]
- MAP3K7 (105095522): mitogen-activated protein kinase kinase kinase 7 isoform X1 [K04427; EC 2.7.11.25]
- MAP3K4 (105086293): mitogen-activated protein kinase kinase kinase 4 isoform X1 [K04428; EC 2.7.11.25]
- TAOK1 (105088156): serine/threonine-protein kinase TAO1 [K04429; EC 2.7.11.1]
- TAOK2 (105102758): serine/threonine-protein kinase TAO2 isoform X2 [K04429; EC 2.7.11.1]
- TAOK3 (105104906): serine/threonine-protein kinase TAO3 [K04429; EC 2.7.11.1]
- MAP2K4 (105095916): dual specificity mitogen-activated protein kinase kinase 4 isoform X1 [K04430; EC 2.7.12.2]
- MAP2K7 (105087572): dual specificity mitogen-activated protein kinase kinase 7 isoform X1 [K04431; EC 2.7.12.2]
- MAP2K3 (105100607): dual specificity mitogen-activated protein kinase kinase 3 isoform X2 [K04432; EC 2.7.12.2]
- MAP2K6 (105085694): dual specificity mitogen-activated protein kinase kinase 6 [K04433; EC 2.7.12.2]
- MAPK8IP1 (105106850): C-Jun-amino-terminal kinase-interacting protein 1 isoform X1 [K04434]
- MAPK8IP2 (105106164): LOW QUALITY PROTEIN: C-Jun-amino-terminal kinase-interacting protein 2 [K04435]
- MAPK8IP3 (105099740): mitogen-activated protein kinase 8 interacting protein 3 [K04436]
- FLNA (105098720): filamin-A isoform X1 [K04437]
- CRK (105088123): adapter molecule crk isoform X1 [K04438]
- CRKL (105095221): crk-like protein [K04438]
- ARRB1 (105098223): beta-arrestin-1 isoform X1 [K04439]
- ARRB2 (105101482): beta-arrestin-2 [K04439]
- MAPK10 (105091591): mitogen-activated protein kinase 10 isoform X4 [K04440; EC 2.7.11.24]
- MAPK8 (105094659): mitogen-activated protein kinase 8 isoform X1 [K04440; EC 2.7.11.24]
- MAPK9 (105100625): mitogen-activated protein kinase 9 isoform X1 [K04440; EC 2.7.11.24]
- MAPK11 (105090355): mitogen-activated protein kinase 11 [K04441; EC 2.7.11.24]
- MAPK12 (105090356): mitogen-activated protein kinase 12 isoform X1 [K04441; EC 2.7.11.24]
- MAPK13 (105101337): mitogen-activated protein kinase 13 isoform X2 [K04441; EC 2.7.11.24]
- MAPK14 (105101338): mitogen-activated protein kinase 14 isoform X1 [K04441; EC 2.7.11.24]
- MAPKAPK5 (105102475): MAP kinase-activated protein kinase 5 isoform X1 [K04442; EC 2.7.11.1]
- MAPKAPK2 (105098610): MAP kinase-activated protein kinase 2 [K04443; EC 2.7.11.1]
- MAPKAPK3 (105087288): MAP kinase-activated protein kinase 3 isoform X1 [K04444; EC 2.7.11.1]
- RPS6KA5 (105095956): ribosomal protein S6 kinase alpha-5 isoform X1 [K04445; EC 2.7.11.1]
- NFATC1 (105103850): LOW QUALITY PROTEIN: nuclear factor of activated T-cells, cytoplasmic 1 [K04446]
- JUN (105092850): LOW QUALITY PROTEIN: transcription factor AP-1 [K04448]
- JUND (105101873): LOW QUALITY PROTEIN: transcription factor jun-D [K04449]
- ATF2 (105097571): cyclic AMP-dependent transcription factor ATF-2 [K04450]
- TP53 (105103011): cellular tumor antigen p53 [K04451]
- DDIT3 (105100346): DNA damage-inducible transcript 3 protein [K04452]
- MAX (105086182): protein max isoform X1 [K04453]
- MEF2C (105099639): myocyte-specific enhancer factor 2C isoform X1 [K04454]
- HSPB1 (105089647): heat shock protein beta-1 [K04455]
- AKT2 (105093393): RAC-beta serine/threonine-protein kinase isoform X1 [K04456; EC 2.7.11.1]
- AKT3 (105099264): RAC-gamma serine/threonine-protein kinase isoform X3 [K04456; EC 2.7.11.1]
- AKT1 (105104845): RAC-alpha serine/threonine-protein kinase isoform X1 [K04456; EC 2.7.11.1]
- PPM1A (105086225): protein phosphatase 1A [K04457; EC 3.1.3.16]
- PTPRR (105096000): receptor-type tyrosine-protein phosphatase R isoform X1 [K04458; EC 3.1.3.48]
- DUSP5 (105091713): LOW QUALITY PROTEIN: dual specificity protein phosphatase 5 [K04459; EC 3.1.3.16, 3.1.3.48]
- DUSP2 (105092844): LOW QUALITY PROTEIN: dual specificity protein phosphatase 2 [K04459; EC 3.1.3.16, 3.1.3.48]
- DUSP7 (105093526): dual specificity protein phosphatase 7 [K04459; EC 3.1.3.16, 3.1.3.48]
- DUSP16 (105094242): LOW QUALITY PROTEIN: dual specificity protein phosphatase 16 [K04459; EC 3.1.3.16, 3.1.3.48]
- DUSP4 (105095790): dual specificity protein phosphatase 4 [K04459; EC 3.1.3.16, 3.1.3.48]
- DUSP8 (105104480): LOW QUALITY PROTEIN: dual specificity protein phosphatase 8 [K04459; EC 3.1.3.16, 3.1.3.48]
- PPP5C (105104039): serine\/threonine-protein phosphatase 5 isoform X1 [K04460; EC 3.1.3.16]
- PPM1B (105103559): protein phosphatase 1B isoform X1 [K04461; EC 3.1.3.16]
- MECOM (105085966): histone-lysine N-methyltransferase MECOM isoform X1 [K04462; EC 2.1.1.367]
- MAP2K5 (105093278): dual specificity mitogen-activated protein kinase kinase 5 isoform X1 [K04463; EC 2.7.12.2]
- MAPK7 (105100603): mitogen-activated protein kinase 7 [K04464; EC 2.7.11.24]
- NR4A1 (105100389): nuclear receptor subfamily 4 group A member 1 [K04465]
- MAP3K14 (105094405): mitogen-activated protein kinase kinase kinase 14 [K04466; EC 2.7.11.25]
- CHUK (105084316): inhibitor of nuclear factor kappa-B kinase subunit alpha isoform X1 [K04467; EC 2.7.11.10]
- NLK (105088250): serine/threonine-protein kinase NLK isoform X1 [K04468; EC 2.7.11.24]
- NFKB2 (105084352): nuclear factor NF-kappa-B p100 subunit isoform X1 [K04469]
- IL1B (105093155): interleukin-1 beta [K04519]
- INS (116152037): insulin [K04526]
- INSR (105087555): insulin receptor isoform X1 [K04527; EC 2.7.10.1]
- TGFBR1 (105086891): TGF-beta receptor type-1 isoform X1 [K04674; EC 2.7.11.30]
- IL1RAP (105097548): interleukin 1 receptor accessory protein [K04723]
- MYD88 (105090692): myeloid differentiation primary response protein MyD88 isoform X1 [K04729]
- IRAK1 (105098727): LOW QUALITY PROTEIN: interleukin-1 receptor-associated kinase 1 [K04730; EC 2.7.11.1]
- IRAK4 (105097094): interleukin-1 receptor-associated kinase 4 [K04733; EC 2.7.11.1]
- RELA (105102595): transcription factor p65 isoform X1 [K04735]
- CACNA1B (105102103): LOW QUALITY PROTEIN: voltage-dependent N-type calcium channel subunit alpha-1B [K04849]
- CACNA1C (105100748): voltage-dependent L-type calcium channel subunit alpha-1C isoform X1 [K04850]
- CACNA1D (105093176): voltage-dependent L-type calcium channel subunit alpha-1D isoform X1 [K04851]
- CACNA1E (105096253): LOW QUALITY PROTEIN: voltage-dependent R-type calcium channel subunit alpha-1E [K04852]
- CACNA1F (105103284): voltage-dependent L-type calcium channel subunit alpha-1F isoform X1 [K04853]
- CACNA1G (105097747): voltage-dependent T-type calcium channel subunit alpha-1G isoform X1 [K04854]
- CACNA1H (105103333): voltage-dependent T-type calcium channel subunit alpha-1H isoform X1 [K04855]
- CACNA1I (105091987): LOW QUALITY PROTEIN: voltage-dependent T-type calcium channel subunit alpha-1I [K04856]
- CACNA1S (105090835): voltage-dependent L-type calcium channel subunit alpha-1S isoform X1 [K04857]
- CACNA2D1 (105087345): voltage-dependent calcium channel subunit alpha-2/delta-1 isoform X4 [K04858]
- CACNA2D2 (105087368): LOW QUALITY PROTEIN: voltage-dependent calcium channel subunit alpha-2/delta-2 [K04859]
- CACNA2D3 (105089780): voltage-dependent calcium channel subunit alpha-2/delta-3 [K04860]
- CACNA2D4 (105102927): LOW QUALITY PROTEIN: voltage-dependent calcium channel subunit alpha-2/delta-4 [K04861]
- CACNB1 (105099052): voltage-dependent L-type calcium channel subunit beta-1 isoform X1 [K04862]
- CACNB2 (105105423): voltage-dependent L-type calcium channel subunit beta-2 isoform X1 [K04863]
- CACNB3 (105103791): voltage-dependent L-type calcium channel subunit beta-3 isoform X1 [K04864]
- CACNB4 (105093727): voltage-dependent L-type calcium channel subunit beta-4 isoform X2 [K04865]
- CACNG1 (105092301): voltage-dependent calcium channel gamma-1 subunit [K04866]
- CACNG2 (105105208): voltage-dependent calcium channel gamma-2 subunit [K04867]
- CACNG3 (105094834): voltage-dependent calcium channel gamma-3 subunit [K04868]
- CACNG4 (105092314): voltage-dependent calcium channel gamma-4 subunit [K04869]
- CACNG5 (105092300): voltage-dependent calcium channel gamma-5 subunit [K04870]
- CACNG6 (105103262): voltage-dependent calcium channel gamma-6 subunit [K04871]
- CACNG7 (105103264): voltage-dependent calcium channel gamma-7 subunit [K04872]
- 105103263: LOW QUALITY PROTEIN: voltage-dependent calcium channel gamma-8 subunit [K04873]
- ERBB2 (105099069): receptor tyrosine-protein kinase erbB-2 [K05083; EC 2.7.10.1]
- ERBB3 (105086379): receptor tyrosine-protein kinase erbB-3 isoform X1 [K05084; EC 2.7.10.1]
- ERBB4 (105099620): receptor tyrosine-protein kinase erbB-4 isoform X2 [K05085; EC 2.7.10.1]
- IGF1R (105093441): insulin-like growth factor 1 receptor [K05087; EC 2.7.10.1]
- PDGFRB (105098486): platelet-derived growth factor receptor beta [K05089; EC 2.7.10.1]
- CSF1R (105098488): macrophage colony-stimulating factor 1 receptor [K05090; EC 2.7.10.1]
- KIT (105091541): mast/stem cell growth factor receptor Kit isoform X1 [K05091; EC 2.7.10.1]
- FLT3 (105086582): receptor-type tyrosine-protein kinase FLT3 [K05092; EC 2.7.10.1]
- FGFR2 (105104060): fibroblast growth factor receptor 2 isoform X4 [K05093; EC 2.7.10.1]
- FGFR3 (105100875): fibroblast growth factor receptor 3 isoform X1 [K05094; EC 2.7.10.1]
- FGFR4 (105099582): fibroblast growth factor receptor 4 isoform X1 [K05095; EC 2.7.10.1]
- FLT1 (105086584): vascular endothelial growth factor receptor 1 [K05096; EC 2.7.10.1]
- FLT4 (105100622): vascular endothelial growth factor receptor 3 isoform X1 [K05097; EC 2.7.10.1]
- KDR (105091598): vascular endothelial growth factor receptor 2 isoform X1 [K05098; EC 2.7.10.1]
- MET (105085321): hepatocyte growth factor receptor isoform X1 [K05099; EC 2.7.10.1]
- EPHA2 (105107071): ephrin type-A receptor 2 [K05103; EC 2.7.10.1]
- TEK (105093613): angiopoietin-1 receptor isoform X2 [K05121; EC 2.7.10.1]
- RET (105092504): proto-oncogene tyrosine-protein kinase receptor Ret [K05126; EC 2.7.10.1]
- VEGFA (105088633): vascular endothelial growth factor A [K05448]
- VEGFC (105084416): vascular endothelial growth factor C [K05449]
- VEGFD (105100399): vascular endothelial growth factor D [K05449]
- PDGFC (105101177): platelet-derived growth factor C isoform X1 [K05450]
- PDGFD (116155424): platelet-derived growth factor D [K05450]
- GDNF (105086987): glial cell line-derived neurotrophic factor isoform X1 [K05452]
- CSF1 (105085658): macrophage colony-stimulating factor 1 isoform X2 [K05453]
- FLT3LG (105100207): fms-related tyrosine kinase 3 ligand isoform X1 [K05454]
- IGF1 (105097468): insulin-like growth factor I isoform X1 [K05459]
- HGF (105100369): hepatocyte growth factor isoform X1 [K05460]
- KITLG (105094866): kit ligand isoform X1 [K05461]
- EFNA1 (105088931): ephrin-A1 isoform X1 [K05462]
- EFNA3 (105089638): ephrin-A3 isoform X1 [K05462]
- EFNA5 (105095397): ephrin-A5 [K05462]
- EFNA2 (105104131): LOW QUALITY PROTEIN: ephrin-A2 [K05462]
- EFNA4 (116148121): ephrin-A4 isoform X1 [K05462]
- ANGPT1 (105090509): angiopoietin-1 isoform X1 [K05465]
- ANGPT2 (105084403): angiopoietin-2 isoform X1 [K05466]
- ANGPT4 (105104308): angiopoietin-4 isoform X1 [K05467]
- CDC25B (105096018): M-phase inducer phosphatase 2 isoform X1 [K05866; EC 3.1.3.48]
- PPP3R2 (116152568): calcineurin subunit B type 2 [K06268]
- PPP3R1 (116157512): calcineurin subunit B type 1 [K06268]
- IKBKB (105086448): inhibitor of nuclear factor kappa-B kinase subunit beta [K07209; EC 2.7.11.10]
- IKBKG (105106603): NF-kappa-B essential modulator isoform X1 [K07210]
- KRAS (105100066): GTPase KRas isoform X1 [K07827]
- NRAS (105089630): GTPase NRas [K07828]
- RRAS (105100199): ras-related protein R-Ras [K07829]
- RRAS2 (105086689): ras-related protein R-Ras2 [K07830]
- MRAS (105086302): ras-related protein M-Ras isoform X1 [K07831]
- RAP1B (105101089): ras-related protein Rap-1b [K07836]
- RAC2 (105101582): ras-related C3 botulinum toxin substrate 2 isoform X1 [K07860]
- RAC3 (105102215): ras-related C3 botulinum toxin substrate 3 isoform X1 [K07861]
- RAPGEF2 (105094767): rap guanine nucleotide exchange factor 2 [K08018]
- NF1 (105088206): neurofibromin 1 [K08052]
- RASA2 (105086320): Ras GTPase-activating protein 2 [K08053]
- TGFA (105088937): protransforming growth factor alpha [K08774]
- ARAF (105102848): serine/threonine-protein kinase A-Raf isoform X1 [K08845; EC 2.7.11.1]
- RELB (105095484): transcription factor RelB isoform X1 [K09253]
- AREG (105091410): amphiregulin [K09782]
- EREG (105092123): proepiregulin [K09784]
- RASGRF2 (105084876): Ras-specific guanine nucleotide-releasing factor 2 [K12326]
- RASGRP2 (105101557): RAS guanyl-releasing protein 2 isoform X1 [K12361]
- RASGRP3 (105095517): ras guanyl-releasing protein 3 isoform X1 [K12362]
- RASGRP4 (105096949): RAS guanyl-releasing protein 4 [K12363]
- NTF4 (105102886): neurotrophin-4 [K12457]
- TGFB1 (105093367): transforming growth factor beta-1 proprotein isoform X1 [K13375]
- TGFB2 (105100091): transforming growth factor beta-2 proprotein isoform X1 [K13376]
- TGFB3 (105086078): transforming growth factor beta-3 proprotein [K13377]
- IGF2 (105106402): insulin-like growth factor II isoform X1 [K13769]
- PLA2G4B (105096850): cytosolic phospholipase A2 beta isoform X2 [K16342; EC 3.1.1.4]
- PLA2G4A (105099290): cytosolic phospholipase A2 [K16342; EC 3.1.1.4]
- PLA2G4E (105101745): cytosolic phospholipase A2 epsilon isoform X1 [K16342; EC 3.1.1.4]
- PLA2G4F (105101759): cytosolic phospholipase A2 zeta isoform X1 [K16342; EC 3.1.1.4]
- PLA2G4D (105101760): cytosolic phospholipase A2 delta isoform X1 [K16342; EC 3.1.1.4]
- RPS6KA4 (105101551): ribosomal protein S6 kinase alpha-4 isoform X1 [K16510; EC 2.7.11.1]
- VEGFB (105101542): vascular endothelial growth factor B isoform X1 [K16858]
- PGF (105086095): placenta growth factor isoform X5 [K16859]
- NFATC3 (105088479): nuclear factor of activated T-cells, cytoplasmic 3 isoform X1 [K17333]
- PDGFB (105091934): platelet-derived growth factor subunit B [K17386]
- MAP3K21 (105091198): LOW QUALITY PROTEIN: mitogen-activated protein kinase kinase kinase 21 [K17534; EC 2.7.11.25]
- DUSP3 (105101038): LOW QUALITY PROTEIN: dual specificity protein phosphatase 3 [K17614; EC 3.1.3.16, 3.1.3.48]
- PTPN5 (105095337): tyrosine-protein phosphatase non-receptor type 5 isoform X1 [K18018; EC 3.1.3.48]
- PTPN7 (105105922): LOW QUALITY PROTEIN: tyrosine-protein phosphatase non-receptor type 7 [K18019; EC 3.1.3.48]
- FGF1 (105090819): fibroblast growth factor 1 isoform X1 [K18496]
- FGF2 (105093669): fibroblast growth factor 2 [K18497]
- DUSP9 (105103909): dual specificity protein phosphatase 9 [K18498; EC 3.1.3.16, 3.1.3.48]
- DUSP9 (116150696): LOW QUALITY PROTEIN: dual specificity protein phosphatase 9 [K18498; EC 3.1.3.16, 3.1.3.48]
- PRKCB (105094833): protein kinase C beta type isoform X1 [K19662; EC 2.7.11.13]
- PRKCG (105103265): protein kinase C gamma type [K19663; EC 2.7.11.13]
- DUSP10 (105099984): dual specificity protein phosphatase 10 [K20216; EC 3.1.3.16, 3.1.3.48]
- DUSP1 (105089401): LOW QUALITY PROTEIN: dual specificity protein phosphatase 1 [K21278; EC 3.1.3.16, 3.1.3.48]
- DUSP6 (105094865): dual specificity protein phosphatase 6 [K21946; EC 3.1.3.16, 3.1.3.48]
- FGF23 (105091333): LOW QUALITY PROTEIN: fibroblast growth factor 23 [K22428]
- FGF21 (105102899): fibroblast growth factor 21 [K22429]
- FGF19 (105104469): fibroblast growth factor 19 [K22603]
- NRTN (105091760): LOW QUALITY PROTEIN: neurturin [K25414]
- ARTN (116156962): artemin [K25415]
- PSPN (105091790): persephin [K25416]

The pathway described above: MAPK signaling pathway - Camelus dromedarius (Arabian camel)
KEGG pathway cdk04010
Class: Environmental Information Processing > Signal transduction
